MapMan bin: Vesicle trafficking > post-Golgi trafficking > vesicle tethering > RAB-GTPase membrane association > RAB-GDI displacement factor (GDF) activities
Species: Saccharum spontaneum
Database: MapMan bin assignment (PLAZA 5.0)
Identifier: 22.3.4.4.3
Parent bin: Vesicle trafficking > post-Golgi trafficking > vesicle tethering > RAB-GTPase membrane association
Child terms with annotated genes: Vesicle trafficking > post-Golgi trafficking > vesicle tethering > RAB-GTPase membrane association > RAB-GDI displacement factor (GDF) activities > A-class Rab-GDF protein (5); Vesicle trafficking > post-Golgi trafficking > vesicle tethering > RAB-GTPase membrane association > RAB-GDI displacement factor (GDF) activities > B-G-class Rab-GDF protein (19); Vesicle trafficking > post-Golgi trafficking > vesicle tethering > RAB-GTPase membrane association > RAB-GDI displacement factor (GDF) activities > H-class Rab-GDF protein (3)

Vesicle trafficking > post-Golgi trafficking > vesicle tethering > RAB-GTPase membrane association > RAB-GDI displacement factor (GDF) activities > A-class Rab-GDF protein (5):
Sspon.03G0045060-1D, Sspon.03G0045060-1P, Sspon.07G0006590-3C, Sspon.07G0006590-2B, Sspon.07G0006590-1A

Vesicle trafficking > post-Golgi trafficking > vesicle tethering > RAB-GTPase membrane association > RAB-GDI displacement factor (GDF) activities > B-G-class Rab-GDF protein (19):
Sspon.01G0028110-1A, Sspon.01G0028110-2C, Sspon.01G0028110-3D, Sspon.01G0048590-1B, Sspon.01G0048590-2D, Sspon.03G0023060-1A, Sspon.03G0023060-2C, Sspon.03G0023060-3D, Sspon.07G0005810-1A, Sspon.07G0005810-3C, Sspon.07G0005810-4D, Sspon.07G0016740-1P, Sspon.07G0016740-2B, Sspon.07G0016740-2P, Sspon.07G0016740-3C, Sspon.07G0016740-4D, Sspon.07G0031840-1C, Sspon.07G0031840-2D, Sspon.07G0036440-1D

Vesicle trafficking > post-Golgi trafficking > vesicle tethering > RAB-GTPase membrane association > RAB-GDI displacement factor (GDF) activities > H-class Rab-GDF protein (3):
- Sspon.04G0019290-1A
- Sspon.04G0019290-3D
- Sspon.04G0019290-2C
